# Cell cycle > organelle machineries

Organism: Ostreococcus lucimarinus
Source: MapMan bin assignment (Mercator4 X4, Ensembl Plants 39)

Cell cycle > organelle machineries > DNA replication (13):
- OSTLU_10587 (predicted protein)
- OSTLU_26240 (predicted protein)
- OSTLU_26893 (predicted protein)
- OSTLU_28121 (predicted protein)
- OSTLU_30508 (predicted protein)
- OSTLU_34085 (predicted protein)
- OSTLU_34610 (predicted protein)
- OSTLU_34911 (predicted protein)
- OSTLU_41359 (hypothetical protein)
- OSTLU_5068 (hypothetical protein)
- OSTLU_6735 (hypothetical protein)
- OSTLU_8400 (predicted protein)
- OSTLU_94562 (hypothetical protein)

Cell cycle > organelle machineries > organelle fission (8):
- OSTLU_28147 (predicted protein)
- OSTLU_29011 (predicted protein)
- OSTLU_29906 (predicted protein)
- OSTLU_31402 (hypothetical protein)
- OSTLU_32569 (hypothetical protein)
- OSTLU_32576 (hypothetical protein)
- OSTLU_3589 (hypothetical protein)
- OSTLU_38921 (hypothetical protein)

Identifier: 13.5
Parent bin: Cell cycle
Child terms with annotated genes: Cell cycle > organelle machineries > DNA replication (13); Cell cycle > organelle machineries > organelle fission (8)
